IL6R
Organism: Homo sapiens
Modification: phosphorylation
Evidence: text mining, prediction, high-throughput screens or automatic expansion of pathway diagrams; not curated as such by hand; the effect may be indirect
Protein name: Interleukin-6 receptor subunit alpha

Proteins and sites reported downstream:
1. STAT3: Tyr705 [Sparser; PMID 24058749]; Ser727 [Sparser; PMID 28128332]